Organism: Desulforamulus aeronauticus DSM 10349. Proteins placed by automatic annotation (unreviewed entries).

Sub-pathway: IMP from hypoxanthine
Step 1 of 1: hypoxanthine phosphoribosyltransferase (EC 2.4.2.8). Genes: SAMN02745123_01394 (A0A1M6RB01)
  GMP + diphosphate = guanine + 5-phospho-alpha-D-ribose 1-diphosphate [RHEA:25424]
  IMP + diphosphate = hypoxanthine + 5-phospho-alpha-D-ribose 1-diphosphate [RHEA:17973]

Pathway: IMP biosynthesis via salvage pathway (purine metabolism) in Desulforamulus aeronauticus DSM 10349.
